Protoporphyrin-IX biosynthesis in Sulfitobacter sabulilitoris

Class: Porphyrin-containing compound metabolism. Proteins placed by automatic annotation (unreviewed entries).

Sub-pathway: 5-aminolevulinate from glycine
Step 1 of 1: 5-aminolevulinate synthase (EC 2.3.1.37). Genes: hemA (FDT80_17025, A0A5S3PAM2), hemA (FDT80_02085, A0A5S3PPG1)
  succinyl-CoA + glycine + H(+) = 5-aminolevulinate + CO2 + CoA [RHEA:12921]

Sub-pathway: coproporphyrinogen-III from 5-aminolevulinate
Step 1 of 4: porphobilinogen synthase (EC 4.2.1.24). Genes: hemB (FDT80_02775, A0A5S3PJV2)
  2 5-aminolevulinate = porphobilinogen + 2 H2O + H(+) [RHEA:24064]
Step 2 of 4: hydroxymethylbilane synthase (EC 2.5.1.61). Genes: hemC (FDT80_11725, A0A5S3PHU2)
  4 porphobilinogen + H2O = hydroxymethylbilane + 4 NH4(+) [RHEA:13185]
Step 4 of 4: uroporphyrinogen decarboxylase (EC 4.1.1.37). Genes: hemE (FDT80_11730, A0A5S3PFR5)
  uroporphyrinogen III + 4 H(+) = coproporphyrinogen III + 4 CO2 [RHEA:19865]

Sub-pathway: protoporphyrinogen-IX from coproporphyrinogen-III (AdoMet route)
Step 1 of 1: coproporphyrinogen dehydrogenase (EC 1.3.98.3). Genes: hemN (FDT80_13575, A0A5S3PD28)
  coproporphyrinogen III + 2 S-adenosyl-L-methionine = protoporphyrinogen IX + 2 5'-deoxyadenosine + 2 L-methionine + 2 CO2 [RHEA:15425]

Sub-pathway: protoporphyrin-IX from protoporphyrinogen-IX
Step 1 of 1. Genes: hemJ (FDT80_10005, A0A5S3PH11)
  protoporphyrinogen IX + 3 A = protoporphyrin IX + 3 AH2 [RHEA:62000]
